L-methionine biosynthesis via salvage pathway in Xylophilus ampelinus

Class: Amino-acid biosynthesis. Proteins placed by automatic annotation (unreviewed entries).

Other members. Genes: DFQ15_12219 (A0A318SD63)
